Xylan degradation in Sistotremastrum suecicum HHB10207 ss-3

Class: Glycan degradation. Proteins placed by automatic annotation (unreviewed entries).

Other members. Genes: SISSUDRAFT_1066137 (A0A165YP99), SISSUDRAFT_1063702 (A0A166BGY9)
